Novobiocin biosynthesis - Microbacterium paraoxydans
KEGG pathway mpao00401
Organism: Microbacterium paraoxydans (Prokaryotes > Bacteria > Actinomycetota > Microbacterium)
Genes are placed on KEGG's reference pathway by orthology. The organism may not use every step.
Class: Metabolism > Biosynthesis of other secondary metabolites

## Reactions
* L-Tyrosine <=> 3-(4-Hydroxyphenyl)pyruvate. L-Tyrosine + 2-Oxoglutarate <=> 3-(4-Hydroxyphenyl)pyruvate + L-Glutamate (R00734, EC 2.6.1.1, 2.6.1.9). Catalysed by aspartate aminotransferase: IZR02_12910; histidinol-phosphate aminotransferase: IZR02_10845, hisC (IZR02_11790), IZR02_16090.
* Prephenate => 3-(4-Hydroxyphenyl)pyruvate. Prephenate + NAD+ <=> 3-(4-Hydroxyphenyl)pyruvate + CO2 + NADH + H+ (R01728, EC 1.3.1.12). Catalysed by prephenate dehydrogenase: IZR02_10590.
